Ubiquinone and other terpenoid-quinone biosynthesis in Brachyspira aalborgi PC5587 u
Subsystem of AGORA2 Brachyspira aalborgi PC5587 u, a genome-scale metabolic model of Brachyspira aalborgi PC5587 u, version 2.01. It holds 13 reactions.

1. Chorismate pyruvate lyase (CHRPL), EC 4.1.3.40
   chorismate => 4-hydroxybenzoate + Pyruvate  (cytosol)

2. Hydroxybenzoate octaprenyltransferase (HBZOPT), EC 2.5.1.39
   4-hydroxybenzoate + all-trans-Octaprenyl diphosphate => 3-Octaprenyl-4-hydroxybenzoate + Diphosphate  (cytosol)

3. Octaprenyl-hydroxybenzoate decarboxylase (OPHBDC), EC 4.1.1.-
   3-Octaprenyl-4-hydroxybenzoate + proton => 2-Octaprenylphenol + Carbon dioxide  (cytosol)

4. 2-Octaprenylphenol hydroxylase (anaerobic) (OPHHX3)
   2-Octaprenylphenol + 2 ATP + 3 Water + Nicotinamide adenine dinucleotide => 2-Octaprenyl-6-hydroxyphenol + 2 ADP + 3 proton + Nicotinamide adenine dinucleotide - reduced + 2 hydrogenphosphate  (cytosol)

5. 2-octaprenyl-6-hydroxyphenol methylase (OHPHM), EC 2.1.1.222, 2.1.1.64
   2-Octaprenyl-6-hydroxyphenol + S-Adenosyl-L-methionine => 2-Octaprenyl-6-methoxyphenol + S-Adenosyl-L-homocysteine + proton  (cytosol)

6. 2-octaprenyl-6-methoxyphenol hydroxylase (anaerobic) (OMPHHX3), EC 1.14.13.-
   2-Octaprenyl-6-methoxyphenol + 2 ATP + 3 Water + Nicotinamide adenine dinucleotide => 2-Octaprenyl-6-methoxy-1,4-benzoquinol + 2 ADP + 3 proton + Nicotinamide adenine dinucleotide - reduced + 2 hydrogenphosphate  (cytosol)

7. 2-Octaprenyl-6-methoxy-benzoquinol methylase (OMBZLM), EC 2.1.1.201
   2-Octaprenyl-6-methoxy-1,4-benzoquinol + S-Adenosyl-L-methionine => 2-Octaprenyl-3-methyl-6-methoxy- 1,4-benzoquinol + S-Adenosyl-L-homocysteine + proton  (cytosol)

8. 2-Octaprenyl-3-methyl-6-methoxy-1,4-benzoquinol hydroxylase (anaerobic) (OMMBLHX3), EC 1.14.13.-
   2-Octaprenyl-3-methyl-6-methoxy- 1,4-benzoquinol + 2 ATP + 3 Water + Nicotinamide adenine dinucleotide => 2-Octaprenyl-3-methyl-5-hydroxy-6-methoxy-1,4-benzoquinol + 2 ADP + 3 proton + Nicotinamide adenine dinucleotide - reduced + 2 hydrogenphosphate  (cytosol)

9. 3-Dimethylubiquinonol 3-methyltransferase (DMQMT), EC 2.1.1.64
   2-Octaprenyl-3-methyl-5-hydroxy-6-methoxy-1,4-benzoquinol + S-Adenosyl-L-methionine => S-Adenosyl-L-homocysteine + proton + Ubiquinol-8  (cytosol)

10. S-adenosylmethione:2-demthylmenaquinone methyltransferase (menaquinone 7), reversed (AMMQT7rev), EC 2.1.1.163
   S-Adenosyl-L-homocysteine + proton + Menaquinone 7 => 2-Demethylmenaquinone 7 + S-Adenosyl-L-methionine  (cytosol)

11. 1,4-dihydroxy-2-naphthoate polyprenyltransferase (DHNAOT7), EC 2.5.1.74
   2-Demethylmenaquinone 7 + Carbon dioxide + Nicotinamide adenine dinucleotide - reduced + Diphosphate => 1,4-Dihydroxy-2-naphthoate + all-trans-Heptaprenyl diphosphate + Nicotinamide adenine dinucleotide  (cytosol)

12. 1,4-dihydroxy-2-naphthoate octaprenyltransferase (DHNAOT4), EC 2.5.1.74
   1,4-Dihydroxy-2-naphthoate + proton + all-trans-Octaprenyl diphosphate => 2-Demethylmenaquinol 8 + Carbon dioxide + Diphosphate  (cytosol)

13. S-adenosylmethione:2-demthylmenaquinone methyltransferase (menaquinone 8) (AMMQT8)
   2-Demethylmenaquinone 8 + S-Adenosyl-L-methionine => S-Adenosyl-L-homocysteine + proton + Menaquinone 8  (cytosol)